A KEGG organism pathway
Organism: Thalassomonas actiniarum (Prokaryotes > Bacteria > other Gammaproteobacteria > Thalassomonas)
The steps and any description are KEGG's general ones. This genome's genes are matched to them by orthology.

Reaction sequence 1
Step 1: 3-Phospho-D-glycerate => 3-Phosphonooxypyruvate. 3-Phospho-D-glycerate + NAD+ <=> 3-Phosphonooxypyruvate + NADH + H+ (R01513, EC 1.1.1.95). Catalysed by D-3-phosphoglycerate dehydrogenase / 2-oxoglutarate reductase: serA (SG35_007895).
Step 2: 3-Phosphonooxypyruvate => O-Phospho-L-serine. O-Phospho-L-serine + 2-Oxoglutarate <=> 3-Phosphonooxypyruvate + L-Glutamate (R04173, EC 2.6.1.52). Catalysed by phosphoserine aminotransferase: serC (SG35_015870).
Step 3: O-Phospho-L-serine => L-Serine. O-Phospho-L-serine + H2O <=> L-Serine + Orthophosphate (R00582, EC 3.1.3.3). Catalysed by phosphoserine phosphatase: serB (SG35_005270).

Reaction sequence 2 (genes listed for only part of it)
Step 1: Glycine => L-Serine. 5,10-Methylenetetrahydrofolate + Glycine + H2O <=> Tetrahydrofolate + L-Serine (R00945, EC 2.1.2.1). Catalysed by glycine hydroxymethyltransferase: SG35_005545.
Step 2: L-Serine => Hydroxypyruvate. L-Serine + Glyoxylate <=> Hydroxypyruvate + Glycine (R00588, EC 2.6.1.45). Catalysed by alanine-glyoxylate transaminase / serine-glyoxylate transaminase / serine-pyruvate transaminase: SG35_020370, SG35_026970.
Step 3: Hydroxypyruvate => D-Glycerate. D-Glycerate + NAD+ <=> Hydroxypyruvate + NADH + H+ (R01388, EC 1.1.1.29). Catalysed by glycerate dehydrogenase: SG35_004305.
Step 4: D-Glycerate => 2-Phospho-D-glycerate. Reaction R08572. No gene is listed for this step.
Step 5: 2-Phospho-D-glycerate <=> Phosphoenolpyruvate. 2-Phospho-D-glycerate <=> Phosphoenolpyruvate + H2O (R00658, EC 4.2.1.11). Catalysed by enolase 1/2/3: eno (SG35_005140).
Step 6: Phosphoenolpyruvate => Oxaloacetate. Reaction R00345. No gene is listed for this step.
Step 7: Oxaloacetate => (S)-Malate. (S)-Malate + NAD+ <=> Oxaloacetate + NADH + H+ (R00342, EC 1.1.1.37). Catalysed by malate dehydrogenase: mdh (SG35_002465).
Step 8: (S)-Malate => L-Malyl-CoA. Reaction R01256. No gene is listed for this step.
Step 9: L-Malyl-CoA => Glyoxylate. Reaction R00473. No gene is listed for this step.
Step 10: Glyoxylate => Glycine. Reaction R00588 (SG35_020370, SG35_026970), as in step 2 of reaction sequence 2.

Reaction sequence 3 (genes listed for only part of it)
Step 1: Formaldehyde => Glycerone. Reaction R01440. No gene is listed for this step.
Step 2: Glycerone => Glycerone phosphate. Reaction R01011. No gene is listed for this step.
Step 3: Glycerone phosphate <=> D-Fructose 1,6-bisphosphate. D-Fructose 1,6-bisphosphate <=> Glycerone phosphate + D-Glyceraldehyde 3-phosphate (R01068, EC 4.1.2.13). Catalysed by fructose-bisphosphate aldolase, class I: SG35_007300; fructose-bisphosphate aldolase, class II: SG35_007295.
Step 4: D-Fructose 1,6-bisphosphate => D-Fructose 6-phosphate. D-Fructose 1,6-bisphosphate + H2O <=> D-Fructose 6-phosphate + Orthophosphate (R00762, EC 3.1.3.11). Catalysed by fructose-1,6-bisphosphatase I: SG35_024035.

Further reactions
Acetate <=> Acetyl phosphate. ATP + Acetate <=> ADP + Acetyl phosphate (R00315, EC 2.7.2.1). Catalysed by acetate kinase: SG35_016600.
Acetyl phosphate <=> Acetyl-CoA. Acetyl-CoA + Orthophosphate <=> CoA + Acetyl phosphate (R00230, EC 2.3.1.8). Catalysed by phosphate acetyltransferase: pta (SG35_016605).
Acetate <=> Acetyl-CoA. ATP + Acetate + CoA <=> AMP + Diphosphate + Acetyl-CoA (R00235, EC 6.2.1.1). Catalysed by acetyl-CoA synthetase: acs (SG35_002860), acs (SG35_005785).
(2R)-3-Sulfolactate => 3-Sulfopyruvate. (2R)-3-Sulfolactate + NAD+ <=> 3-Sulfopyruvate + NADH + H+ (R07136, EC 1.1.1.37). Catalysed by malate dehydrogenase: mdh.
D-Fructose 6-phosphate => D-Fructose 1,6-bisphosphate. ATP + D-Fructose 6-phosphate <=> ADP + D-Fructose 1,6-bisphosphate (R00756, EC 2.7.1.11). Catalysed by 6-phosphofructokinase 1: SG35_016135.
L-Serine => 5,10-Methylenetetrahydromethanopterin. L-Serine + 5,6,7,8-Tetrahydromethanopterin <=> 5,10-Methylenetetrahydromethanopterin + Glycine + H2O (R09099, EC 2.1.2.1). Catalysed by glycine hydroxymethyltransferase: SG35_005545.
2-Phospho-D-glycerate <=> 3-Phospho-D-glycerate (R01518, EC 5.4.2.12). Catalysed by 2,3-bisphosphoglycerate-independent phosphoglycerate mutase: SG35_002095.
Formate => CO2. Formate + NAD+ <=> H+ + CO2 + NADH (R00519, EC 1.17.1.9). Catalysed by formate dehydrogenase major subunit: fdhF (SG35_001775); formate dehydrogenase iron-sulfur subunit: SG35_001770; formate dehydrogenase subunit delta: SG35_001785; formate dehydrogenase subunit gamma: SG35_001765.
Pyruvate => Phosphoenolpyruvate. ATP + Pyruvate + H2O <=> AMP + Phosphoenolpyruvate + Orthophosphate (R00199, EC 2.7.9.2). Catalysed by pyruvate, water dikinase: ppsA (SG35_015130).
S-(Hydroxymethyl)glutathione => S-Formylglutathione. S-(Hydroxymethyl)glutathione + NAD+ <=> S-Formylglutathione + NADH + H+ (R06983, EC 1.1.1.284). Catalysed by S-(hydroxymethyl)glutathione dehydrogenase / alcohol dehydrogenase: SG35_002185.
S-Formylglutathione => Formate. S-Formylglutathione + H2O <=> Formate + Glutathione (R00527, EC 3.1.2.12). Catalysed by S-formylglutathione hydrolase: fghA (SG35_002190).
Methylamine => N-Methyl-L-glutamate. Methylamine + L-Glutamate <=> Ammonia + N-Methyl-L-glutamate (R01586, EC 2.1.1.21). Catalysed by methylamine---glutamate N-methyltransferase subunit C: SG35_018020.

Name of this pathway: Methane metabolism - Thalassomonas actiniarum
KEGG pathway tact00680
Class: Metabolism > Energy metabolism

Modules complete in this genome
Serine biosynthesis, glycerate-3P => serine (M00020)
